Dimethylallyl diphosphate biosynthesis in Eshraghiella crossota DSM 2876

Class: Isoprenoid biosynthesis. Proteins placed by automatic annotation (unreviewed entries).

Sub-pathway: dimethylallyl diphosphate from (2E)-4-hydroxy-3-methylbutenyl diphosphate
Step 1 of 1: 4-hydroxy-3-methylbut-2-enyl diphosphate reductase (EC 1.17.7.4). Genes: ispH (BUTYVIB_00093, D4RWQ6)
  dimethylallyl diphosphate + 2 oxidized [2Fe-2S]-[ferredoxin] + H2O = (2E)-4-hydroxy-3-methylbut-2-enyl diphosphate + 2 reduced [2Fe-2S]-[ferredoxin] + 2 H(+) [RHEA:24825]
  isopentenyl diphosphate + 2 oxidized [2Fe-2S]-[ferredoxin] + H2O = (2E)-4-hydroxy-3-methylbut-2-enyl diphosphate + 2 reduced [2Fe-2S]-[ferredoxin] + 2 H(+) [RHEA:24488]
